A KEGG organism pathway
Organism: Candidatus Kinetoplastidibacterium desouzai (Prokaryotes > Bacteria > Betaproteobacteria > Kinetoplastidibacterium)
The steps and any description are KEGG's general ones. This genome's genes are matched to them by orthology.

Reaction sequence 1:
1. 3-Methyl-2-oxobutanoic acid + Acetyl-CoA => alpha-Isopropylmalate. alpha-Isopropylmalate + CoA <=> Acetyl-CoA + 3-Methyl-2-oxobutanoic acid + H2O (R01213, EC 2.3.3.13). Catalysed by 2-isopropylmalate synthase: CDSE_0215.
2. alpha-Isopropylmalate <=> (2R,3S)-3-Isopropylmalate. alpha-Isopropylmalate <=> 2-Isopropylmaleate + H2O (R03968, EC 4.2.1.33). Catalysed by 3-isopropylmalate/(R)-2-methylmalate dehydratase large subunit: CDSE_0455; 3-isopropylmalate/(R)-2-methylmalate dehydratase small subunit: CDSE_0456. Then: (2R,3S)-3-Isopropylmalate <=> 2-Isopropylmaleate + H2O (R04001, EC 4.2.1.33). Catalysed by 3-isopropylmalate/(R)-2-methylmalate dehydratase large subunit: CDSE_0455; 3-isopropylmalate/(R)-2-methylmalate dehydratase small subunit: CDSE_0456.
3. (2R,3S)-3-Isopropylmalate => 4-Methyl-2-oxopentanoate. (2R,3S)-3-Isopropylmalate + NAD+ <=> (2S)-2-Isopropyl-3-oxosuccinate + NADH + H+ (R04426, EC 1.1.1.85). Catalysed by 3-isopropylmalate dehydrogenase: CDSE_0457. Then: 4-Methyl-2-oxopentanoate + CO2 <=> (2S)-2-Isopropyl-3-oxosuccinate (R01652). Non-enzymatic.

Reaction sequence 2 (genes listed for only part of it):
1. Pyruvate => (S)-2-Acetolactate. (S)-2-Acetolactate + CO2 <=> 2 Pyruvate (R00226, EC 2.2.1.6). Catalysed by acetolactate synthase I/II/III large subunit: CDSE_0805; acetolactate synthase I/III small subunit: CDSE_0804.
2. (S)-2-Acetolactate <=> 3-Hydroxy-3-methyl-2-oxobutanoic acid (R05071, EC 1.1.1.86). Catalysed by ketol-acid reductoisomerase: CDSE_0803.
3. 3-Hydroxy-3-methyl-2-oxobutanoic acid <=> (R)-2,3-Dihydroxy-3-methylbutanoate. (R)-2,3-Dihydroxy-3-methylbutanoate + NADP+ <=> 3-Hydroxy-3-methyl-2-oxobutanoic acid + NADPH + H+ (R04440, EC 1.1.1.86). Catalysed by ketol-acid reductoisomerase: CDSE_0803.
* Alternative to steps 2-3: (S)-2-Acetolactate => (R)-2,3-Dihydroxy-3-methylbutanoate. (R)-2,3-Dihydroxy-3-methylbutanoate + NADP+ <=> (S)-2-Acetolactate + NADPH + H+ (R04439, EC 1.1.1.86). Catalysed by ketol-acid reductoisomerase: CDSE_0803.
4. (R)-2,3-Dihydroxy-3-methylbutanoate => 3-Methyl-2-oxobutanoic acid. (R)-2,3-Dihydroxy-3-methylbutanoate <=> 3-Methyl-2-oxobutanoic acid + H2O (R04441, EC 4.2.1.9). Catalysed by dihydroxy-acid dehydratase: CDSE_0291.
5. 3-Methyl-2-oxobutanoic acid => L-Valine. Reaction R01214. No gene is listed for this step.
6. New starting compound: 2-Oxobutanoate => (S)-2-Aceto-2-hydroxybutanoate. Pyruvate + 2-Oxobutanoate <=> (S)-2-Aceto-2-hydroxybutanoate + CO2 (R08648, EC 2.2.1.6). Catalysed by acetolactate synthase I/II/III large subunit: CDSE_0805; acetolactate synthase I/III small subunit: CDSE_0804.
7. (S)-2-Aceto-2-hydroxybutanoate <=> (R)-3-Hydroxy-3-methyl-2-oxopentanoate (R05069, EC 1.1.1.86). Catalysed by ketol-acid reductoisomerase: CDSE_0803.
8. (R)-3-Hydroxy-3-methyl-2-oxopentanoate <=> (R)-2,3-Dihydroxy-3-methylpentanoate. (R)-2,3-Dihydroxy-3-methylpentanoate + NADP+ <=> (R)-3-Hydroxy-3-methyl-2-oxopentanoate + NADPH + H+ (R05068, EC 1.1.1.86). Catalysed by ketol-acid reductoisomerase: CDSE_0803.
9. (R)-2,3-Dihydroxy-3-methylpentanoate => (S)-3-Methyl-2-oxopentanoic acid. (R)-2,3-Dihydroxy-3-methylpentanoate <=> (S)-3-Methyl-2-oxopentanoic acid + H2O (R05070, EC 4.2.1.9). Catalysed by dihydroxy-acid dehydratase: CDSE_0291.
10. (S)-3-Methyl-2-oxopentanoic acid => L-Isoleucine. Reaction R02199. No gene is listed for this step.

Reaction sequence 3 (genes listed for only part of it):
1. Pyruvate => (R)-2-Methylmalate. Reaction R07399. No gene is listed for this step.
2. (R)-2-Methylmalate => 2-Methylmaleate. (R)-2-Methylmalate <=> 2-Methylmaleate + H2O (R03896, EC 4.2.1.35). Catalysed by 3-isopropylmalate/(R)-2-methylmalate dehydratase large subunit: CDSE_0455; 3-isopropylmalate/(R)-2-methylmalate dehydratase small subunit: CDSE_0456.
3. 2-Methylmaleate => D-erythro-3-Methylmalate. 2-Methylmaleate + H2O <=> D-erythro-3-Methylmalate (R03898, EC 4.2.1.35). Catalysed by 3-isopropylmalate/(R)-2-methylmalate dehydratase large subunit: CDSE_0455; 3-isopropylmalate/(R)-2-methylmalate dehydratase small subunit: CDSE_0456.
4. D-erythro-3-Methylmalate => 2-Oxobutanoate. 2-Oxobutanoate + CO2 + NADH + H+ <=> D-erythro-3-Methylmalate + NAD+ (R00994, EC 1.1.1.85). Catalysed by 3-isopropylmalate dehydrogenase: CDSE_0457.

Further reactions:
* L-Threonine => 2-Oxobutanoate. L-Threonine <=> 2-Oxobutanoate + Ammonia (R00996, EC 4.3.1.19). Catalysed by threonine dehydratase: CDSE_0079.

Compounds on the reference map, across all species:
Pyruvate; Acetyl-CoA; 2-Oxobutanoate; L-Leucine; 3-Methyl-2-oxobutanoic acid; L-Valine; L-Threonine; 4-Methyl-2-oxopentanoate; L-Isoleucine; (S)-3-Methyl-2-oxopentanoic acid; 2-Methylmaleate; alpha-Isopropylmalate; (R)-2-Methylmalate; 2-Isopropylmaleate; 3-Hydroxy-3-methyl-2-oxobutanoic acid; (2S)-2-Isopropyl-3-oxosuccinate; (R)-2,3-Dihydroxy-3-methylbutanoate; (2R,3S)-3-Isopropylmalate; (S)-2-Aceto-2-hydroxybutanoate; (R)-2,3-Dihydroxy-3-methylpentanoate; (S)-2-Acetolactate; D-erythro-3-Methylmalate; (R)-3-Hydroxy-3-methyl-2-oxopentanoate

Name of this pathway: Valine, leucine and isoleucine biosynthesis - Candidatus Kinetoplastidibacterium desouzai
KEGG pathway kde00290
Class: Metabolism > Amino acid metabolism

Modules complete in this genome:
* Leucine biosynthesis, 2-oxoisovalerate => 2-oxoisocaproate (M00432)

Related pathways:
* Glycine, serine and threonine metabolism; Valine, leucine and isoleucine degradation; Pyruvate metabolism
